A KEGG organism pathway
Organism: Nostoc flagelliforme (Prokaryotes > Bacteria > Cyanobacteriota > Nostoc)
The steps and any description are KEGG's general ones. This genome's genes are matched to them by orthology.

Interactions and regulation (reference wiring, genes placed by orthology):
* Key: -> activation, -| inhibition, => induced expression, =| repressed expression, --- binding, -+- dissociation, ..> indirect effect, -/- lost interaction, ... state change.
* COO91_00294 [iscS]/COO91_05507 [iscS]/COO91_06310 [iscS] -> COO91_01528 [TST]/COO91_02285 [TST]
* COO91_01900 [moaD]/COO91_07250 [moaD] --- COO91_07161 [moeB]/COO91_00364 [moeZR]
* COO91_01900 [moaD]/COO91_07250 [moaD] -> COO91_04236 [MOCS2B]
* COO91_00294 [iscS]/COO91_05507 [iscS]/COO91_06310 [iscS] -> COO91_07161 [moeB]/COO91_00364 [moeZR]

Genes:
* COO91_00294: iscS, cysteine desulfurase [K04487; EC 2.8.1.7]
* COO91_05507: iscS, cysteine desulfurase [K04487; EC 2.8.1.7]
* COO91_06310: iscS, cysteine desulfurase [K04487; EC 2.8.1.7]
* COO91_01528: TST, thiosulfate/3-mercaptopyruvate sulfurtransferase [K01011; EC 2.8.1.1, 2.8.1.2]
* COO91_02285: TST, thiosulfate/3-mercaptopyruvate sulfurtransferase [K01011; EC 2.8.1.1, 2.8.1.2]
* COO91_00517: mnmA, tRNA-specific 2-thiouridylase [K00566; EC 2.8.1.13]
* COO91_04236: MOCS2, molybdopterin synthase catalytic subunit [K03635; EC 2.8.1.12]
* COO91_01331: MOCS1, cyclic pyranopterin phosphate synthase [K03639; EC 4.1.99.22]
* COO91_03197: MOCS1, cyclic pyranopterin phosphate synthase [K03639; EC 4.1.99.22]
* COO91_01900: Molybdopterin converting factor, small subunit [K03636]
* COO91_07250: moaD, molybdopterin synthase sulfur carrier subunit [K03636]
* COO91_07161: Molybdopterin or thiamine biosynthesis adenylyltransferase [K21029; EC 2.7.7.80]
* COO91_00364: MOCS3, adenylyltransferase and sulfurtransferase [K21147; EC 2.7.7.80, 2.7.7.-, 2.8.1.11, 2.8.1.-]
* COO91_05099: moaC, cyclic pyranopterin phosphate synthase [K03637; EC 4.6.1.17]
* COO91_04448: moaB, molybdenum cofactor biosynthesis protein B [K03638; EC 2.7.7.75]
* COO91_04393: thiS, sulfur carrier protein [K03154]
* COO91_05554: Molybdopterin or thiamine biosynthesis adenylyltransferase

Name of this pathway: Sulfur relay system - Nostoc flagelliforme
KEGG pathway nfl04122
Class: Genetic Information Processing > Folding, sorting and degradation
